MapMan bin: RNA processing > RNA modification > pseudouridylation > dual-specificity tRNA/rRNA pseudouridine synthase (RluA)
Species: Malus domestica
Database: MapMan bin assignment (PLAZA 5.0)
Identifier: 16.5.3.4
Parent bin: RNA processing > RNA modification > pseudouridylation

Genes assigned to this bin (8):
MD04G1193800, MD04G1194000, MD06G1108500, MD06G1136700, MD07G1176900, MD10G1097600, MD12G1206400, MD14G1151500
